Pathway: Homologous recombination - Pseudarthrobacter oxydans
KEGG pathway pok03440
Organism: Pseudarthrobacter oxydans (Prokaryotes > Bacteria > Actinomycetota > Pseudarthrobacter)
Genes are placed on KEGG's reference pathway by orthology. The organism may not use every step.
Class: Genetic Information Processing > Replication and repair

Homologous recombination (HR) is essential for the accurate repair of DNA double-strand breaks (DSBs), potentially lethal lesions. HR takes place in the late S-G2 phase of the cell cycle and involves the generation of a single-stranded region of DNA, followed by strand invasion, formation of a Holliday junction, DNA synthesis using the intact strand as a template, branch migration and resolution. It is investigated that RecA/Rad51 family proteins play a central role. The breast cancer susceptibility protein Brca2 and the RecQ helicase BLM (Bloom syndrome mutated) are tumor suppressors that maintain genome integrity, at least in part, through HR.

Genes
- SMD14_11790: single-stranded DNA-binding protein [K03111]
- SMD14_20005: single-stranded DNA-binding protein [K03111]
- recF (SMD14_00020): DNA replication/repair protein RecF [K03629]
- recO (SMD14_10420): DNA repair protein RecO [K03584]
- recR (SMD14_02945): recombination mediator RecR [K06187]
- recA (SMD14_07480): recombinase RecA [K03553]
- polA (SMD14_09650): DNA polymerase I [K02335; EC 2.7.7.7]
- ruvA (SMD14_10835): Holliday junction branch migration protein RuvA [K03550]
- ruvB (SMD14_10830): Holliday junction branch migration DNA helicase RuvB [K03551; EC 5.6.2.4]
- ruvC (SMD14_10840): crossover junction endodeoxyribonuclease RuvC [K01159; EC 3.1.21.10]
- SMD14_12165: ATP-dependent DNA helicase RecG [K03655; EC 5.6.2.4]
- dnaE (SMD14_08100): DNA polymerase III subunit alpha [K02337; EC 2.7.7.7]
- dnaN (SMD14_00010): DNA polymerase III subunit beta [K02338; EC 2.7.7.7]
- SMD14_02950: DNA polymerase III subunit gamma and tau [K02343; EC 2.7.7.7]
- holA (SMD14_10510): DNA polymerase III subunit delta [K02340; EC 2.7.7.7]
- SMD14_03710: DNA polymerase III subunit delta' [K02341; EC 2.7.7.7]
- SMD14_12485: exonuclease domain-containing protein [K02342; EC 2.7.7.7]
- SMD14_13500: 3'-5' exonuclease [K02342; EC 2.7.7.7]
- SMD14_10590: primosomal protein N' [K04066; EC 5.6.2.4]
